A KEGG organism pathway
Organism: Thermococcus gammatolerans (Prokaryotes > Archaea > Methanobacteriota > Thermococcus)
Genes are placed on KEGG's reference pathway by orthology. The organism may not use every step.

[Reaction sequence 1]
1) alpha-D-Glucose => alpha-D-Glucose 6-phosphate. alpha-D-Glucose + ADP <=> alpha-D-Glucose 6-phosphate + AMP (R09085, EC 2.7.1.147). Catalysed by ADP-dependent phosphofructokinase/glucokinase: glkA (TGAM_0818), pfkC (TGAM_1465).
2) alpha-D-Glucose 6-phosphate <=> D-Fructose 6-phosphate (R13199, EC 5.3.1.9). Catalysed by glucose-6-phosphate isomerase, archaeal: pgiA (TGAM_1078).
3) D-Fructose 6-phosphate => D-Fructose 1,6-bisphosphate. ADP + D-Fructose 6-phosphate <=> AMP + D-Fructose 1,6-bisphosphate (R05805, EC 2.7.1.146). Catalysed by ADP-dependent phosphofructokinase/glucokinase: glkA, pfkC.
4) D-Fructose 1,6-bisphosphate <=> Glycerone phosphate + D-Glyceraldehyde 3-phosphate (R01068, EC 4.1.2.13). Catalysed by fructose 1,6-bisphosphate aldolase/phosphatase: fbp (TGAM_0123); fructose-bisphosphate aldolase, class I: fba (TGAM_1754).
5) Glycerone phosphate <=> D-Glyceraldehyde 3-phosphate. D-Glyceraldehyde 3-phosphate <=> Glycerone phosphate (R01015, EC 5.3.1.1). Catalysed by triosephosphate isomerase (TIM): tpiA (TGAM_0313).
6) D-Glyceraldehyde 3-phosphate <=> 3-Phospho-D-glyceroyl phosphate. D-Glyceraldehyde 3-phosphate + Orthophosphate + NAD+ <=> 3-Phospho-D-glyceroyl phosphate + NADH + H+ (R01061, EC 1.2.1.59). Catalysed by glyceraldehyde-3-phosphate dehydrogenase (NAD(P)+) (phosphorylating): gap (TGAM_1667). Alternatively: D-Glyceraldehyde 3-phosphate + Orthophosphate + NADP+ <=> 3-Phospho-D-glyceroyl phosphate + NADPH + H+ (R01063, EC 1.2.1.59). Catalysed by glyceraldehyde-3-phosphate dehydrogenase (NAD(P)+) (phosphorylating): gap.
7) 3-Phospho-D-glyceroyl phosphate <=> 3-Phospho-D-glycerate. ATP + 3-Phospho-D-glycerate <=> ADP + 3-Phospho-D-glyceroyl phosphate (R01512, EC 2.7.2.3). Catalysed by phosphoglycerate kinase: pgk (TGAM_1318).
* Alternative to steps 6-7: D-Glyceraldehyde 3-phosphate => 3-Phospho-D-glycerate. D-Glyceraldehyde 3-phosphate + H2O + 2 Oxidized ferredoxin <=> 3-Phospho-D-glycerate + 2 H+ + 2 Reduced ferredoxin (R07159, EC 1.2.7.6). Catalysed by glyceraldehyde-3-phosphate dehydrogenase (ferredoxin): gor (TGAM_0122).
8) 3-Phospho-D-glycerate <=> 2-Phospho-D-glycerate. 2-Phospho-D-glycerate <=> 3-Phospho-D-glycerate (R01518, EC 5.4.2.12). Catalysed by 2,3-bisphosphoglycerate-independent phosphoglycerate mutase: apgM (TGAM_0731).
9) 2-Phospho-D-glycerate <=> Phosphoenolpyruvate. 2-Phospho-D-glycerate <=> Phosphoenolpyruvate + H2O (R00658, EC 4.2.1.11). Catalysed by enolase 1/2/3: eno-1 (TGAM_0077), eno-2 (TGAM_1960).
10) Phosphoenolpyruvate => Pyruvate. ATP + Pyruvate <=> ADP + Phosphoenolpyruvate (R00200, EC 2.7.1.40). Catalysed by pyruvate kinase: pyk (TGAM_1550).

[Reaction sequence 2]
1) Oxaloacetate => Phosphoenolpyruvate. GTP + Oxaloacetate <=> GDP + Phosphoenolpyruvate + CO2 (R00431, EC 4.1.1.32). Catalysed by phosphoenolpyruvate carboxykinase (GTP): pckG (TGAM_1771). Alternatively: ITP + Oxaloacetate <=> IDP + Phosphoenolpyruvate + CO2 (R00726, EC 4.1.1.32). Catalysed by phosphoenolpyruvate carboxykinase (GTP): pckG.
2) Phosphoenolpyruvate <=> 2-Phospho-D-glycerate. Reaction R00658 (eno-1, eno-2), as in step 9 of reaction sequence 1.
3) 2-Phospho-D-glycerate <=> 3-Phospho-D-glycerate. Reaction R01518 (apgM), as in step 8 of reaction sequence 1.
4) 3-Phospho-D-glycerate <=> 3-Phospho-D-glyceroyl phosphate. Reaction R01512 (pgk), as in step 7 of reaction sequence 1.
5) 3-Phospho-D-glyceroyl phosphate <=> D-Glyceraldehyde 3-phosphate. Reaction R01061 (gap), as in step 6 of reaction sequence 1. Alternatively: Reaction R01063 (gap), as in step 6 of reaction sequence 1.
6) D-Glyceraldehyde 3-phosphate <=> Glycerone phosphate. Reaction R01015 (tpiA), as in step 5 of reaction sequence 1.
7) Glycerone phosphate + D-Glyceraldehyde 3-phosphate <=> D-Fructose 1,6-bisphosphate. Reaction R01068 (fbp, fba), as in step 4 of reaction sequence 1.
8) D-Fructose 1,6-bisphosphate => D-Fructose 6-phosphate. D-Fructose 1,6-bisphosphate + H2O <=> D-Fructose 6-phosphate + Orthophosphate (R00762, EC 3.1.3.11). Catalysed by fructose 1,6-bisphosphate aldolase/phosphatase: fbp.

[Further reactions]
* Pyruvate <=> Acetyl-CoA. 2 Reduced ferredoxin + Acetyl-CoA + CO2 + 2 H+ <=> 2 Oxidized ferredoxin + Pyruvate + CoA (R01196, EC 1.2.7.1, 1.2.7.11). Catalysed by pyruvate ferredoxin oxidoreductase alpha subunit: porA (TGAM_0262); pyruvate ferredoxin oxidoreductase beta subunit: porB (TGAM_0261); pyruvate ferredoxin oxidoreductase delta subunit: porD (TGAM_0263); 2-oxoglutarate/2-oxoacid ferredoxin oxidoreductase subunit alpha: korA-1 (TGAM_1377), korA-2 (TGAM_1381); 2-oxoglutarate/2-oxoacid ferredoxin oxidoreductase subunit beta: korB-1 (TGAM_1376), korB-2 (TGAM_1380); 2-oxoisovalerate/pyruvate ferredoxin oxidoreductase gamma subunit: porG (TGAM_0267).
* beta-D-Glucose <=> beta-D-Glucose 6-phosphate. beta-D-Glucose + ADP <=> beta-D-Glucose 6-phosphate + AMP (R09086, EC 2.7.1.147). Catalysed by ADP-dependent phosphofructokinase/glucokinase: glkA, pfkC.
* alpha-D-Glucose 6-phosphate <=> beta-D-Glucose 6-phosphate (R02739, EC 5.3.1.9). Catalysed by glucose-6-phosphate isomerase, archaeal: pgiA.
* alpha-D-Glucose 6-phosphate <=> beta-D-Fructose 6-phosphate (R02740, EC 5.3.1.9). Catalysed by glucose-6-phosphate isomerase, archaeal: pgiA.
* Pyruvate <=> Phosphoenolpyruvate. ATP + Pyruvate + H2O <=> AMP + Phosphoenolpyruvate + Orthophosphate (R00199, EC 2.7.9.2). Catalysed by pyruvate, water dikinase: ppsA (TGAM_1043).
* Acetyl-CoA => Acetate. ATP + Acetate + CoA <=> ADP + Acetyl-CoA + Orthophosphate (R00229, EC 6.2.1.13). Catalysed by acetate---CoA ligase (ADP-forming) subunit alpha: acdA-1 (TGAM_0218), acdA-3 (TGAM_0426), acdA-4 (TGAM_0741), acdA-5 (TGAM_1201); acetate---CoA ligase (ADP-forming) subunit beta: acdB-1 (TGAM_0742), acdB-2 (TGAM_1288).
* Acetate => Acetyl-CoA. ATP + Acetate + CoA <=> AMP + Diphosphate + Acetyl-CoA (R00235, EC 6.2.1.1). Catalysed by acetyl-CoA synthetase: acsA (TGAM_0230).
* D-Glucose 1-phosphate <=> alpha-D-Glucose 6-phosphate (R00959, EC 5.4.2.2). Catalysed by phosphomannomutase / phosphoglucomutase: pgm (TGAM_0813).

The pathway described above: Glycolysis / Gluconeogenesis - Thermococcus gammatolerans
KEGG pathway tga00010
Class: Metabolism > Carbohydrate metabolism

[Modules complete in this genome]
* Glycolysis, core module involving three-carbon compounds (M00002)
* Gluconeogenesis, oxaloacetate => fructose-6P (M00003)
* Glycolysis (Embden-Meyerhof pathway), glucose => pyruvate (M00001)
* Pyruvate oxidation, pyruvate => acetyl-CoA (M00307)
